# Vesicle trafficking > endocytic trafficking > Retromer-mediated protein recycling

Organism: Fragaria vesca
Source: MapMan bin assignment (PLAZA 5.0)

Vesicle trafficking > endocytic trafficking > Retromer-mediated protein recycling > Retromer complex (5):
FvH4_1g11410, FvH4_2g38180, FvH4_5g15250, FvH4_5g17430, FvH4_7g32410

Vesicle trafficking > endocytic trafficking > Retromer-mediated protein recycling > regulatory factor (SNX1) (1):
FvH4_6g19390

Vesicle trafficking > endocytic trafficking > Retromer-mediated protein recycling > regulatory factor (SNX2) (2):
- FvH4_7g25340
- FvH4_3g39770

Vesicle trafficking > endocytic trafficking > Retromer-mediated protein recycling > BLOC-1 regulatory complex (3):
- FvH4_6g24710
- FvH4_3g40170
- FvH4_6g46100

Identifier: 22.4.2
Parent bin: Vesicle trafficking > endocytic trafficking
Child terms with annotated genes: Vesicle trafficking > endocytic trafficking > Retromer-mediated protein recycling > Retromer complex (5); Vesicle trafficking > endocytic trafficking > Retromer-mediated protein recycling > regulatory factor (SNX1) (1); Vesicle trafficking > endocytic trafficking > Retromer-mediated protein recycling > regulatory factor (SNX2) (2); Vesicle trafficking > endocytic trafficking > Retromer-mediated protein recycling > BLOC-1 regulatory complex (3)
